A KEGG organism pathway
Organism: Ehrlichia sennetsu (Prokaryotes > Bacteria > Alphaproteobacteria > Ehrlichia)
Genes are placed on KEGG's reference pathway by orthology. The organism may not use every step.

Reaction sequence 1 (genes listed for only part of it):
Step 1: Acetyl-CoA + Oxaloacetate <=> Citrate. Citrate + CoA <=> Acetyl-CoA + H2O + Oxaloacetate (R00351, EC 2.3.3.1). Catalysed by citrate synthase: gltA (NSE_0730).
Step 2: Citrate <=> cis-Aconitate. Citrate <=> cis-Aconitate + H2O (R01325, EC 4.2.1.3). Catalysed by aconitate hydratase A / 2-methylisocitrate dehydratase: acnA (NSE_0600).
Step 3: cis-Aconitate <=> Isocitrate. Isocitrate <=> cis-Aconitate + H2O (R01900, EC 4.2.1.3). Catalysed by aconitate hydratase A / 2-methylisocitrate dehydratase: acnA.
Step 4: Isocitrate => Glyoxylate. Reaction R00479. No gene is listed for this step.
Step 5: Acetyl-CoA + Glyoxylate => (S)-Malate. Reaction R00472 or R00473 then R10612. No gene is listed for this step.
Step 6: (S)-Malate <=> Oxaloacetate. (S)-Malate + NAD+ <=> Oxaloacetate + NADH + H+ (R00342, EC 1.1.1.37). Catalysed by malate dehydrogenase: mdh (NSE_0956).

Further reactions:
  Propanoyl-CoA => (S)-Methylmalonyl-CoA. ATP + Propanoyl-CoA + HCO3- <=> ADP + Orthophosphate + (S)-Methylmalonyl-CoA (R01859, EC 6.4.1.3). Catalysed by propionyl-CoA carboxylase alpha subunit: pccA (NSE_0815); propionyl-CoA carboxylase beta subunit: pccB (NSE_0796).
  2-Phosphoglycolate => Glycolate. 2-Phosphoglycolate + H2O <=> Glycolate + Orthophosphate (R01334, EC 3.1.3.18). Catalysed by phosphoglycolate phosphatase: NSE_0934.
  Glycine => L-Serine. 5,10-Methylenetetrahydrofolate + Glycine + H2O <=> Tetrahydrofolate + L-Serine (R00945, EC 2.1.2.1). Catalysed by glycine hydroxymethyltransferase: glyA (NSE_0218).
  Glycine => Ammonia. Glycine + Tetrahydrofolate + NAD+ <=> 5,10-Methylenetetrahydrofolate + Ammonia + CO2 + NADH + H+ (R01221, EC 1.4.1.27). Catalysed by dihydrolipoyl dehydrogenase: lpdA-1 (NSE_0463), lpdA-2 (NSE_0671).
  L-Glutamate => L-Glutamine. ATP + L-Glutamate + Ammonia <=> ADP + Orthophosphate + L-Glutamine (R00253, EC 6.3.1.2). Catalysed by glutamine synthetase: glnA (NSE_0350), NSE_0696.

This pathway is Glyoxylate and dicarboxylate metabolism - Ehrlichia sennetsu.
KEGG pathway nse00630
Class: Metabolism > Carbohydrate metabolism
